L-histidine degradation into L-glutamate in Xenorhabdus ishibashii

Class: Amino-acid degradation. Proteins placed by automatic annotation (unreviewed entries).

Sub-pathway: N-formimidoyl-L-glutamate from L-histidine
Step 1 of 3: histidine ammonia-lyase (EC 4.3.1.3). Genes: hutH (Xish_02832, A0A2D0KK18)
  L-histidine = trans-urocanate + NH4(+) [RHEA:21232]
Step 2 of 3: urocanate hydratase (EC 4.2.1.49). Genes: hutU (Xish_02831, A0A2D0KJG3)
  4-imidazolone-5-propanoate = trans-urocanate + H2O [RHEA:13101]
Step 3 of 3: imidazolonepropionase (EC 3.5.2.7). Genes: hutI (Xish_02826, A0A2D0KJD9)
  4-imidazolone-5-propanoate + H2O = N-formimidoyl-L-glutamate [RHEA:23660]

Sub-pathway: L-glutamate from N-formimidoyl-L-glutamate (hydrolase route)
Step 1 of 1: formimidoylglutamase (EC 3.5.3.8). Genes: hutG (Xish_02827, A0A2D0KJJ9)
  N-formimidoyl-L-glutamate + H2O = formamide + L-glutamate [RHEA:22492]
